Transport, Outer Membrane in Pajaroellobacter abortibovis BTF92 0548A 99 0131
Subsystem of EMBL GEMs Pajaroellobacter abortibovis BTF92 0548A 99 0131, a genome-scale metabolic model of Pajaroellobacter abortibovis BTF92 0548A 99 0131. It holds 8 reactions and 1 gene.
The model file names no subsystems; reactions are grouped by the subsystem or pathway that their identifiers have in BiGG, VMH, KEGG or MetaCyc, so a group may be only a fragment of its pathway.

reaction | equation | compartment | EC | gene rule | PMID
2OBUTtex: 2-oxobutanoate transport via diffusion (extracellular to periplasm) | 2-Oxobutanoate [extracellular space] ⇌ 2-Oxobutanoate [periplasm] | several | - | WP_083604288.1 | -
3_4DHBZt2: 3,4DHBZt2 | 3,4-Dihydroxybenzoate [extracellular space] ⇌ 3,4-Dihydroxybenzoate [periplasm] | several | - | - | -
3MBtex: 3-methylbutanoic acid transport via diffusion (extracellular to periplasm) | 3-Methylbutanoic acid [extracellular space] ⇌ 3-Methylbutanoic acid [periplasm] | several | - | WP_083604288.1 | -
ASO4tex: Arsenate transporter (extracellular to periplasm) | Arsenate [extracellular space] ⇌ Arsenate [periplasm] | several | - | WP_083604288.1 | -
BZtex: Benzoate transport via diffusion (extracellular to periplasm) | Benzoate [extracellular space] ⇌ Benzoate [periplasm] | several | - | WP_083604288.1 | -
GUAtex: Guanine transport via diffusion (extracellular to periplasm) | Guanine [extracellular space] ⇌ Guanine [periplasm] | several | - | WP_083604288.1 | -
HPAtex: 4-hydroxyphenylacetate transport via diffusion (extracellular to periplasm) | 4-Hydroxyphenylacetate [extracellular space] ⇌ 4-Hydroxyphenylacetate [periplasm] | several | - | - | -
TOLtex: Toluene  outer membrane porin transport | Toluene [extracellular space] ⇌ Toluene [periplasm] | several | - | WP_083604288.1 | -